MapMan bin: Lipid metabolism > fatty acid metabolism > fatty acid desaturation > first desaturation
Species: Chenopodium quinoa
Database: MapMan bin assignment (MapMan store resource 546)
Identifier: 5.1.7.2
Parent bin: Lipid metabolism > fatty acid metabolism > fatty acid desaturation
Child terms with annotated genes: Lipid metabolism > fatty acid metabolism > fatty acid desaturation > first desaturation > delta-9 stearoyl-ACP desaturase (AAD) (12); Lipid metabolism > fatty acid metabolism > fatty acid desaturation > first desaturation > acyl-CoA desaturase (ADS/FAD5) (4); Lipid metabolism > fatty acid metabolism > fatty acid desaturation > first desaturation > trans-delta-3-hexadecenoic acid phosphatidylglycerol desaturase (FAD4) (3)

Lipid metabolism > fatty acid metabolism > fatty acid desaturation > first desaturation > delta-9 stearoyl-ACP desaturase (AAD) (12):
- aur62000269-ra
- aur62002396-ra
- aur62002405-ra
- aur62002406-ra
- aur62002407-ra
- aur62002408-ra
- aur62006617-ra
- aur62023781-ra
- aur62023782-ra
- aur62023783-ra
- aur62023784-ra
- aur62023785-ra

Lipid metabolism > fatty acid metabolism > fatty acid desaturation > first desaturation > acyl-CoA desaturase (ADS/FAD5) (4):
aur62011521-ra, aur62011522-ra, aur62016339-ra, aur62016340-ra

Lipid metabolism > fatty acid metabolism > fatty acid desaturation > first desaturation > trans-delta-3-hexadecenoic acid phosphatidylglycerol desaturase (FAD4) (3):
- aur62020469-ra
- aur62015741-ra
- aur62015742-ra
